Polypeptide chain elongation in Paenarthrobacter aurescens

Class: Protein biosynthesis. Proteins placed by automatic annotation (unreviewed entries).

Other members. Genes: efp (AAU01_21220, A0A4Y3NDX2)
